quadriplegia
Mus musculus, Rat Genome Database disease ontology annotations

Severe or complete loss of motor function in all four limbs which may result from BRAIN DISEASES; SPINAL CORD DISEASES; PERIPHERAL NERVOUS SYSTEM DISEASES; NEUROMUSCULAR DISEASES; or rarely MUSCULAR DISEASES. The locked-in syndrome is characterized by quadriplegia in combination with cranial muscle paralysis. Consciousness is spared and the only retained voluntary motor activity may be limited eye movements. This condition is usually caused by a lesion in the upper BRAIN STEM which injures the descending cortico-spinal and cortico-bulbar tracts.

Identifier: DOID:12835
Synonyms: flaccid quadriplegia; Flaccid Tetraplegia; Paralysis, Spinal, Quadriplegic; Quadriparesis; Quadriplegias; Spastic Quadriplegia
Parent terms: is a central nervous system disease; is a Paralysis
Child terms with annotated genes: neurodevelopmental disorder with poor growth, spastic tetraplegia, and hearing loss (1); Ichthyosis, Spastic Quadriplegia, and Mental Retardation (1); Microcephaly with Spastic Quadriplegia (1)
Evidence codes: ISO sequence orthology

Genes annotated directly (12):
- Tubb2a (tubulin, beta 2A class IIA): ISO from ClinVar PMID:25741868
- Nfix (nuclear factor I/X): ISO from ClinVar PMID:25741868
- Idh3g (isocitrate dehydrogenase 3 (NAD+), gamma): ISO from ClinVar PMID:25741868
- Rnaseh2b (ribonuclease H2, subunit B): ISO from ClinVar PMID:16845400
- Pmp22 (peripheral myelin protein 22): ISO from CTD PMID:12427913
- Il6 (interleukin 6): susceptibility, ISO PMID:23415255
- Atp1a3 (ATPase, Na+/K+ transporting, alpha 3 polypeptide): ISO from ClinVar PMID:15260953
- Sart3 (squamous cell carcinoma antigen recognized by T cells 3): ISO from ClinVar PMID:37296101
- Mipep (mitochondrial intermediate peptidase): ISO from ClinVar PMID:25741868
- Tbcd (tubulin-specific chaperone d): ISO from CTD PMID:27666370
- Ubr5 (ubiquitin protein ligase E3 component n-recognin 5): ISO from ClinVar PMID:25741868
- Mecp2 (methyl CpG binding protein 2): ISO from ClinVar PMID:10767337

Genes annotated directly: ISO from ClinVar (5):
- Slc1a4 (solute carrier family 1 (glutamate/neutral amino acid transporter), member 4)
- Fitm2 (fat storage-inducing transmembrane protein 2)
- Pik3ca (phosphatidylinositol-4,5-bisphosphate 3-kinase catalytic subunit alpha)
- Adar (adenosine deaminase, RNA-specific)
- Col4a1 (collagen, type IV, alpha 1)

Further genes annotated to more specific terms (3):
- Psmc1 (protease (prosome, macropain) 26S subunit, ATPase 1)
- Elovl4 (ELOVL fatty acid elongase 4)
- Pcdh12 (protocadherin 12)
